Bacterial secretion system - Metabacillus sediminis
KEGG pathway msee03070
Organism: Metabacillus sediminis (Prokaryotes > Bacteria > Bacilli > Metabacillus)
Projected from a reference pathway through KEGG orthologs, so not all of it need apply to this organism.
Only part of this genome's gene assignments is listed here.
Class: Environmental Information Processing > Membrane transport

Gram-negative bacteria secrete a wide range of proteins whose functions include biogenesis of organelles, such as pilli and flagella, nutrient acquisition, virulence, and efflux of drugs and other toxins. Six distinct secretion systems have been shown to mediate protein export through the inner and outer membranes of Gram-negative bacteria. These pathways are highly conserved throughout the Gram-negative bacterial species. In Gram-positive bacteria, secreted proteins are commonly translocated across the single membrane by the Sec pathway or the two-arginine (Tat) pathway.

Genes
  secA (WCV65_18545): preprotein translocase subunit SecA [K03070; EC 7.4.2.8]
  secA2 (WCV65_18915): preprotein translocase subunit SecA [K03070; EC 7.4.2.8]
  secE (WCV65_00680): preprotein translocase subunit SecE [K03073]
  secG (WCV65_18055): preprotein translocase subunit SecG [K03075]
  secY (WCV65_00855): preprotein translocase subunit SecY [K03076]
  ffh (WCV65_09765): signal recognition particle subunit SRP54 [K03106; EC 3.6.5.4]
  ftsY (WCV65_09755): fused signal recognition particle receptor [K03110]
  tatA (WCV65_08865): sec-independent protein translocase protein TatA [K03116]
  tatA (WCV65_17655): sec-independent protein translocase protein TatA [K03116]
  tatC (WCV65_01725): sec-independent protein translocase protein TatC [K03118]
  tatC (WCV65_08870): sec-independent protein translocase protein TatC [K03118]
  yajC (WCV65_14305): preprotein translocase subunit YajC [K03210]
  yidC (WCV65_18315): YidC/Oxa1 family membrane protein insertase [K03217]
  spoIIIJ (WCV65_21030): YidC/Oxa1 family membrane protein insertase [K03217]
  secDF (WCV65_14270): SecD/SecF fusion protein [K12257]
